RNA processing > RNA modification > tRNA methylation > tRNA cytidine-methyltransferase (TRM4)
Oryza sativa ssp. indica, MapMan bin assignment (PLAZA 5.0)

Identifier: 16.5.7.9
Parent bin: RNA processing > RNA modification > tRNA methylation

Genes assigned to this bin (2):
- OsR498G0816336400.01
- OsR498G0917664100.01
